Pyruvate metabolism in Desulfovermiculus halophilus DSM 18834
Subsystem of EMBL GEMs Desulfovermiculus halophilus DSM 18834, a genome-scale metabolic model of Desulfovermiculus halophilus DSM 18834. It holds 7 reactions and 8 genes.
The model file names no subsystems; reactions are grouped by the subsystem or pathway that their identifiers have in BiGG, VMH, KEGG or MetaCyc, so a group may be only a fragment of its pathway.

- Acetate + ATP + Coenzyme A → Acetyl-CoA + AMP + Diphosphate in the cytosol. Acetyl-CoA synthetase (EC 6.2.1.1), encoded by WP_027370048.1 or WP_027370341.1.
- Acetyl-CoA + Phosphate ⇌ Acetyl phosphate + Coenzyme A in the cytosol. Phosphotransacetylase (EC 2.3.1.8), encoded by WP_027371513.1.
- Acetol + H+ + Nicotinamide adenine dinucleotide phosphate - reduced → (S)-Propane-1,2-diol + Nicotinamide adenine dinucleotide phosphate in the cytosol. Aldose reductase (acetol), no gene assigned.
- H+ + Oxaloacetate → CO2 + Pyruvate in the cytosol. Oxaloacetate decarboxylase (EC 4.1.1.3), encoded by WP_034622840.1.
- Coenzyme A + Pyruvate → Acetyl-CoA + Formate in the cytosol. Pyruvate formate lyase (EC 2.3.1.54), encoded by WP_084288440.1 and WP_084288442.1.
- Acetaldehyde + H+ + Nicotinamide adenine dinucleotide - reduced → Ethanol + Nicotinamide adenine dinucleotide in the cytosol. Alcohol dehydrogenase  reverse rxn  acetaldehyde   ethanol (EC 1.1.1.71), encoded by WP_027370779.1.
- Ethanol + Nicotinamide adenine dinucleotide ⇌ Acetaldehyde + H+ + Nicotinamide adenine dinucleotide - reduced in the cytosol. Alcohol dehydrogenase (ethanol) (EC 1.1.1.71), encoded by WP_027369999.1 or WP_027370779.1.

Genes: WP_027370048.1, WP_027370341.1, WP_027370779.1, WP_027369999.1, WP_034622840.1, WP_084288440.1, WP_084288442.1, WP_027371513.1